Pathway: Chloroalkane and chloroalkene degradation - Leptospira biflexa serovar Patoc Patoc 1 (Paris)
KEGG pathway lbi00625
Organism: Leptospira biflexa serovar Patoc Patoc 1 (Paris) (Prokaryotes > Bacteria > Spirochaetota > Leptospira)
The steps and any description are KEGG's general ones. This genome's genes are matched to them by orthology.
Class: Metabolism > Xenobiotics biodegradation and metabolism

[Reactions]
- Chloroacetaldehyde => Chloroacetic acid. Chloroacetaldehyde + NAD+ + H2O <=> Chloroacetic acid + NADH + H+ (R05286, EC 1.2.1.3). Catalysed by aldehyde dehydrogenase (NAD+): LEPBI_I2943.
- trans-3-Chloro-2-propene-1-ol => trans-3-Chloroallyl aldehyde. trans-3-Chloro-2-propene-1-ol + NAD+ <=> trans-3-Chloroallyl aldehyde + NADH + H+ (R05233, EC 1.1.1.1). Catalysed by alcohol dehydrogenase, propanol-preferring: LEPBI_I3293.
- trans-3-Chloroallyl aldehyde => trans-3-Chloroacrylic acid. trans-3-Chloroallyl aldehyde + H2O <=> trans-3-Chloroacrylic acid + 2 H+ (R05237, EC 1.2.1.3). Catalysed by aldehyde dehydrogenase (NAD+): LEPBI_I2943.
- cis-3-Chloro-2-propene-1-ol => cis-3-Chloroallyl aldehyde. cis-3-Chloro-2-propene-1-ol + NAD+ <=> cis-3-Chloroallyl aldehyde + NADH + H+ (R05234, EC 1.1.1.1). Catalysed by alcohol dehydrogenase, propanol-preferring: LEPBI_I3293.
- cis-3-Chloroallyl aldehyde => cis-3-Chloroacrylic acid. cis-3-Chloroallyl aldehyde + H2O <=> cis-3-Chloroacrylic acid + 2 H+ (R05238, EC 1.2.1.3). Catalysed by aldehyde dehydrogenase (NAD+): LEPBI_I2943.
